A KEGG organism pathway
Organism: Variibacter gotjawalensis (Prokaryotes > Bacteria > Alphaproteobacteria > Variibacter)
The steps and any description are KEGG's general ones. This genome's genes are matched to them by orthology.

## Reactions
Urea => CO2. Urea + H2O <=> CO2 + 2 Ammonia (R00131, EC 3.5.1.5). Catalysed by urease subunit alpha: ureC1 (GJW-30_1_01362); urease subunit beta: ureB1 (GJW-30_1_01361); urease subunit gamma: ureA (GJW-30_1_01359).
Urea-1-carboxylate => CO2. Urea-1-carboxylate + H2O <=> 2 CO2 + 2 Ammonia (R00005, EC 3.5.1.54). Catalysed by allophanate hydrolase: atzF (GJW-30_1_01656).
Urea => HCO3-. Urea + 2 H2O <=> HCO3- + 2 Ammonia (R13420, EC 3.5.1.5). Catalysed by urease subunit alpha: ureC1; urease subunit beta: ureB1; urease subunit gamma: ureA.

Name of this pathway: Atrazine degradation - Variibacter gotjawalensis
KEGG pathway vgo00791
Class: Metabolism > Xenobiotics biodegradation and metabolism
